Arginine and proline metabolism - Bison bison bison (American bison)
KEGG pathway bbis00330
Organism: Bison bison bison (American bison) (Eukaryotes > Animals > Mammals > Artiodactyla)
Genes are placed on KEGG's reference pathway by orthology. The organism may not use every step.
Class: Metabolism > Amino acid metabolism

## Proline metabolism (module M00972, complete in this genome)
1) L-Ornithine <=> L-Glutamate 5-semialdehyde. L-Ornithine + 2-Oxoglutarate <=> L-Glutamate 5-semialdehyde + L-Glutamate (R00667, EC 2.6.1.13). Catalysed by ornithine--oxo-acid transaminase: OAT (105002531).
2) L-Glutamate 5-semialdehyde <=> (S)-1-Pyrroline-5-carboxylate. L-Glutamate 5-semialdehyde <=> (S)-1-Pyrroline-5-carboxylate + H2O (R03314). Non-enzymatic.
3) (S)-1-Pyrroline-5-carboxylate <=> L-Proline. L-Proline + NAD+ <=> (S)-1-Pyrroline-5-carboxylate + NADH + H+ (R01248, EC 1.5.1.2). Catalysed by pyrroline-5-carboxylate reductase: PYCR2 (104997894), PYCR3 (104998839), PYCR1 (105000446). Alternatively: L-Proline + NADP+ <=> (S)-1-Pyrroline-5-carboxylate + NADPH + H+ (R01251, EC 1.5.1.2). Catalysed by pyrroline-5-carboxylate reductase: PYCR2, PYCR3, PYCR1.
4) L-Proline => (S)-1-Pyrroline-5-carboxylate. L-Proline + Quinone <=> (S)-1-Pyrroline-5-carboxylate + Hydroquinone (R01253, EC 1.5.5.2). Catalysed by proline dehydrogenase: 104983890.

## Creatine pathway (module M00047, complete in this genome)
1) L-Arginine <=> Guanidinoacetate. L-Arginine + Glycine <=> L-Ornithine + Guanidinoacetate (R00565, EC 2.1.4.1). Catalysed by glycine amidinotransferase: GATM (104994235).
2) Guanidinoacetate => Creatine. S-Adenosyl-L-methionine + Guanidinoacetate <=> S-Adenosyl-L-homocysteine + Creatine (R01883, EC 2.1.1.2). Catalysed by guanidinoacetate N-methyltransferase: GAMT (104991891).
3) Creatine => Phosphocreatine. ATP + Creatine <=> ADP + Phosphocreatine (R01881, EC 2.7.3.2). Catalysed by creatine kinase: CKMT1B (104985862), CKB (104996989), CKMT2 (105005391); creatine kinase M-type: CKM (104997694).
4) Phosphocreatine => Creatinine. Phosphocreatine <=> Creatinine + Orthophosphate (R07420). Non-enzymatic.

## Proline biosynthesis, glutamate => proline (module M00015, complete in this genome)
1) L-Glutamate => L-Glutamyl 5-phosphate. ATP + L-Glutamate <=> ADP + L-Glutamyl 5-phosphate (R00239, EC 2.7.2.11). Catalysed by delta-1-pyrroline-5-carboxylate synthetase: ALDH18A1 (104983536).
2) L-Glutamyl 5-phosphate => L-Glutamate 5-semialdehyde. L-Glutamate 5-semialdehyde + Orthophosphate + NADP+ <=> L-Glutamyl 5-phosphate + NADPH + H+ (R03313, EC 1.2.1.41). Catalysed by delta-1-pyrroline-5-carboxylate synthetase: ALDH18A1.
3) L-Glutamate 5-semialdehyde <=> (S)-1-Pyrroline-5-carboxylate. L-Glutamate 5-semialdehyde <=> (S)-1-Pyrroline-5-carboxylate + H2O (R03314). Non-enzymatic.
4) (S)-1-Pyrroline-5-carboxylate <=> L-Proline. Reaction R01251 (PYCR2, PYCR3, PYCR1), as in step 3 of module M00972.

## Polyamine biosynthesis, arginine => ornithine => putrescine (module M00134, complete in this genome)
1) L-Arginine => L-Ornithine. L-Arginine + H2O <=> L-Ornithine + Urea (R00551, EC 3.5.3.1). Catalysed by arginase: ARG1 (104988377), ARG2 (104993453).
2) L-Ornithine => Putrescine. L-Ornithine <=> Putrescine + CO2 (R00670, EC 4.1.1.17). Catalysed by ornithine decarboxylase: 104986477, ODC1 (104997358).

## Polyamine biosynthesis, arginine => agmatine => putrescine => spermidine (module M00133, partly present)
1) L-Arginine => Agmatine. L-Arginine <=> Agmatine + CO2 (R00566, EC 4.1.1.19). Catalysed by arginine decarboxylase: AZIN2 (104986398).
2) Agmatine => Putrescine. Reaction R01157. No gene is listed for this step.
3) New starting compound: S-Adenosyl-L-methionine => S-Adenosylmethioninamine. S-Adenosyl-L-methionine + H+ <=> S-Adenosylmethioninamine + CO2 (R00178, EC 4.1.1.50). Catalysed by S-adenosylmethionine decarboxylase: 104983653, AMD1 (105000649).
4) S-Adenosylmethioninamine + Putrescine => Spermidine. S-Adenosylmethioninamine + Putrescine <=> 5'-Methylthioadenosine + Spermidine (R01920, EC 2.5.1.16). Catalysed by spermidine synthase: SRM (104996052).

## Further reactions
  N4-Acetylaminobutanal => 4-Acetamidobutanoate. N4-Acetylaminobutanal + NAD+ + H2O <=> 4-Acetamidobutanoate + NADH + H+ (R05050, EC 1.2.1.3). Catalysed by aldehyde dehydrogenase (NAD+): ALDH2 (104980043), ALDH3A2 (104990677), ALDH1B1 (104993705); aldehyde dehydrogenase family 9 member A1: ALDH9A1 (104997306); aldehyde dehydrogenase family 7 member A1: ALDH7A1 (104993181).
  L-Glutamate 5-semialdehyde => L-Glutamate. L-Glutamate 5-semialdehyde + NADP+ + H2O <=> L-Glutamate + NADPH + H+ (R13148, EC 1.2.1.88). Catalysed by 1-pyrroline-5-carboxylate dehydrogenase: ALDH4A1 (104981049).
  L-Arginine => N(omega)-Hydroxyarginine. L-Arginine + Oxygen + NADPH + H+ <=> N(omega)-Hydroxyarginine + NADP+ + H2O (R00558, EC 1.14.13.39). Catalysed by nitric-oxide synthase, brain: NOS1 (104980001); nitric-oxide synthase, inducible: NOS2 (105003971); nitric-oxide synthase, endothelial: NOS3 (105001191).
  N(omega)-Hydroxyarginine => Nitric oxide. NADPH + 2 N(omega)-Hydroxyarginine + 2 Oxygen + H+ <=> NADP+ + 2 Nitric oxide + 2 L-Citrulline + 2 H2O (R00111, EC 1.14.13.39). Catalysed by nitric-oxide synthase, brain: NOS1; nitric-oxide synthase, inducible: NOS2; nitric-oxide synthase, endothelial: NOS3.
  4-Guanidinobutanoate <=> 4-Aminobutanoate. 4-Guanidinobutanoate + H2O <=> 4-Aminobutanoate + Urea (R01990, EC 3.5.3.7). Catalysed by taurocyamine/4-guanidinobutanoate/3-guanidinopropanoate hydrolase: AGMAT (104996111).
  4-Aminobutanoate => 4-Guanidinobutanoate. L-Arginine + 4-Aminobutanoate <=> L-Ornithine + 4-Guanidinobutanoate (R01989, EC 2.1.4.1). Catalysed by glycine amidinotransferase: GATM.
  4-Aminobutanoate <=> Homocarnosine. ATP + L-Histidine + 4-Aminobutanoate <=> ADP + Orthophosphate + Homocarnosine (R01991, EC 6.3.2.11). Catalysed by carnosine synthase: CARNS1 (104987068).
  4-Aminobutanoate => Homocarnosine. Homocarnosine + H2O <=> 4-Aminobutanoate + L-Histidine (R01992, EC 3.4.13.18, 3.4.13.20). Catalysed by beta-Ala-His dipeptidase: CNDP1 (104999545); cytosolic nonspecific dipeptidase: CNDP2 (104999517).
  Putrescine => 4-Aminobutyraldehyde. Putrescine + Oxygen + H2O <=> 4-Aminobutyraldehyde + Ammonia + Hydrogen peroxide (R01151, EC 1.4.3.22). Catalysed by diamine oxidase: AOC1 (105001109).
  4-Aminobutyraldehyde => 4-Aminobutanoate. 4-Aminobutyraldehyde + NADP+ + H2O <=> 4-Aminobutanoate + NADPH + H+ (R01986, EC 1.2.1.3). Catalysed by aldehyde dehydrogenase (NAD+): ALDH2, ALDH3A2, ALDH1B1; aldehyde dehydrogenase family 9 member A1: ALDH9A1; aldehyde dehydrogenase family 7 member A1: ALDH7A1.
  4-Aminobutyraldehyde => 4-Aminobutanoate. 4-Aminobutyraldehyde + NAD+ + H2O <=> 4-Aminobutanoate + NADH + H+ (R02549, EC 1.2.1.3). Catalysed by aldehyde dehydrogenase (NAD+): ALDH2, ALDH3A2, ALDH1B1; aldehyde dehydrogenase family 9 member A1: ALDH9A1; aldehyde dehydrogenase family 7 member A1: ALDH7A1.
  Putrescine => N-Acetylputrescine. Acetyl-CoA + Putrescine <=> CoA + N-Acetylputrescine (R01154, EC 2.3.1.57). Catalysed by diamine N-acetyltransferase: SAT2 (104990762), SAT1 (104992633).
  S-Adenosylmethioninamine + Spermidine => Spermine. S-Adenosylmethioninamine + Spermidine <=> 5'-Methylthioadenosine + Spermine (R02869, EC 2.5.1.22). Catalysed by spermine synthase: 105001608.
  Spermine => Spermidine. Spermine + Oxygen + H2O <=> Spermidine + 3-Aminopropanal + Hydrogen peroxide (R09076, EC 1.5.3.16). Catalysed by spermine oxidase: SMOX (104986048).
  L-Glutamate 5-semialdehyde => L-Glutamate. L-Glutamate 5-semialdehyde + NAD+ + H2O <=> L-Glutamate + NADH + H+ (R00245, EC 1.2.1.88). Catalysed by 1-pyrroline-5-carboxylate dehydrogenase: ALDH4A1.
  (S)-1-Pyrroline-5-carboxylate => L-Glutamate. (S)-1-Pyrroline-5-carboxylate + NAD+ + 2 H2O <=> L-Glutamate + NADH + H+ (R00707, EC 1.2.1.88). Catalysed by 1-pyrroline-5-carboxylate dehydrogenase: ALDH4A1.
  L-Proline => Hydroxyproline. L-Proline + 2-Oxoglutarate + Oxygen <=> Hydroxyproline + Succinate + CO2 (R01252, EC 1.14.11.2). Catalysed by prolyl 4-hydroxylase: P4HA3 (104995128), P4HA1 (104997494), 105005558.
  Hydroxyproline => L-1-Pyrroline-3-hydroxy-5-carboxylate. Hydroxyproline + Quinone <=> L-1-Pyrroline-3-hydroxy-5-carboxylate + Hydroquinone (R03295, EC 1.5.5.3). Catalysed by hydroxyproline dehydrogenase: PRODH2 (104995257).
  L-1-Pyrroline-3-hydroxy-5-carboxylate => Hydroxyproline. Hydroxyproline + NAD+ <=> L-1-Pyrroline-3-hydroxy-5-carboxylate + NADH + H+ (R03291, EC 1.5.1.2). Catalysed by pyrroline-5-carboxylate reductase: PYCR2, PYCR3, PYCR1.
  L-1-Pyrroline-3-hydroxy-5-carboxylate => Hydroxyproline. Hydroxyproline + NADP+ <=> L-1-Pyrroline-3-hydroxy-5-carboxylate + NADPH + H+ (R03293, EC 1.5.1.2). Catalysed by pyrroline-5-carboxylate reductase: PYCR2, PYCR3, PYCR1.
  L-4-Hydroxyglutamate semialdehyde => L-erythro-4-Hydroxyglutamate. L-erythro-4-Hydroxyglutamate + NADH + H+ <=> L-4-Hydroxyglutamate semialdehyde + NAD+ + H2O (R05051, EC 1.2.1.88). Catalysed by 1-pyrroline-5-carboxylate dehydrogenase: ALDH4A1.
  L-erythro-4-Hydroxyglutamate => (4R)-4-Hydroxy-2-oxoglutarate. L-erythro-4-Hydroxyglutamate + 2-Oxoglutarate <=> (4R)-4-Hydroxy-2-oxoglutarate + L-Glutamate (R05052, EC 2.6.1.1). Catalysed by aspartate aminotransferase, cytoplasmic: GOT1L1 (104987729), GOT1 (105002731); aspartate aminotransferase, mitochondrial: GOT2 (105004276).
  (4R)-4-Hydroxy-2-oxoglutarate => Glyoxylate + Pyruvate. (4R)-4-Hydroxy-2-oxoglutarate <=> Pyruvate + Glyoxylate (R00471, EC 4.1.3.16). Catalysed by 4-hydroxy-2-oxoglutarate aldolase: HOGA1 (104983565).
  L-1-Pyrroline-3-hydroxy-5-carboxylate => L-erythro-4-Hydroxyglutamate. L-1-Pyrroline-3-hydroxy-5-carboxylate + NAD+ + 2 H2O <=> L-erythro-4-Hydroxyglutamate + NADH + H+ (R04444, EC 1.2.1.88). Catalysed by 1-pyrroline-5-carboxylate dehydrogenase: ALDH4A1.
  L-1-Pyrroline-3-hydroxy-5-carboxylate => L-erythro-4-Hydroxyglutamate. L-1-Pyrroline-3-hydroxy-5-carboxylate + NADP+ + 2 H2O <=> L-erythro-4-Hydroxyglutamate + NADPH + H+ (R04445, EC 1.2.1.88). Catalysed by 1-pyrroline-5-carboxylate dehydrogenase: ALDH4A1.
  D-Proline => 1-Pyrroline-2-carboxylate. D-Proline + Oxygen <=> 1-Pyrroline-2-carboxylate + Hydrogen peroxide (R02894, EC 1.4.3.3). Catalysed by D-amino-acid oxidase: DAO (104980087).
  Peptide => L-Proline. Peptide + H2O <=> L-Proline + Peptide (R00135, EC 3.4.11.5). Catalysed by cytosol aminopeptidase: LAP3 (105003184).
  trans-3-Hydroxy-L-proline => 1-Pyrroline-2-carboxylate. trans-3-Hydroxy-L-proline <=> 1-Pyrroline-2-carboxylate + H2O (R04374, EC 4.2.1.77). Catalysed by trans-L-3-hydroxyproline dehydratase: L3HYPDH (104994185).

## Modules complete in this genome
  Polyamine biosynthesis, arginine => ornithine => putrescine (M00134)
  Creatine pathway (M00047)
  Proline biosynthesis, glutamate => proline (M00015)
  Proline degradation, proline => glutamate (M00970)
  Proline metabolism (M00972)
